Pathway: Cationic antimicrobial peptide (CAMP) resistance - Dyella telluris
KEGG pathway dtl01503
Organism: Dyella telluris (Prokaryotes > Bacteria > other Gammaproteobacteria > Dyella)
Derived from the reference map by orthology, which does not show that the pathway is active here.
Class: Human Diseases > Drug resistance: antimicrobial

## Interactions and regulation (reference wiring, genes placed by orthology)
  Key: -> activation, -| inhibition, => induced expression, =| repressed expression, --- binding, -+- dissociation, ..> indirect effect, -/- lost interaction, ... state change.
  C18G peptide -> H8F01_06685 [phoQ]
  H8F01_06685 [phoQ] -> H8F01_06690 [phoP]
  H8F01_06690 [phoP] => H8F01_18575 [arnE]
  H8F01_01550 [cpxR] => H8F01_03845 [amiABC]; H8F01_07170 [degP]/H8F01_21550 [degP]; H8F01_12025 [dsbA]/H8F01_12030 [dsbA]; H8F01_03990 [PPIA]
  H8F01_01870 [acrA] group (H8F01_01870 [acrA], H8F01_06960 [acrA], H8F01_11615 [acrA], H8F01_16875 [acrA]) --- H8F01_01865 [acrB] group (H8F01_01865 [acrB], H8F01_06965 [acrB], H8F01_11620 [acrB], H8F01_16870 [acrB])
  the complex of H8F01_01870 [acrA] group + H8F01_01865 [acrB] group --- H8F01_07435 [tolC]/H8F01_20060 [tolC]
  lpxA -> KDO2-lipid A

## Genes
  H8F01_06685: two-component sensor histidine kinase [K07637; EC 2.7.13.3]
  H8F01_06690: response regulator transcription factor [K07660]
  H8F01_18575: hypothetical protein [K12962]
  H8F01_01550: response regulator transcription factor [K07662]
  H8F01_03845: N-acetylmuramoyl-L-alanine amidase [K01448; EC 3.5.1.28]
  H8F01_07170: Do family serine endopeptidase [K04771; EC 3.4.21.107]
  H8F01_21550: DegQ family serine endoprotease [K04771; EC 3.4.21.107]
  H8F01_12025: thiol:disulfide interchange protein DsbA/DsbL [K03673; EC 1.8.4.15]
  H8F01_12030: thiol:disulfide interchange protein DsbA/DsbL [K03673; EC 1.8.4.15]
  H8F01_03990: peptidylprolyl isomerase [K03767; EC 5.2.1.8]
  H8F01_01870: efflux RND transporter periplasmic adaptor subunit [K03585]
  H8F01_06960: efflux RND transporter periplasmic adaptor subunit [K03585]
  H8F01_11615: efflux RND transporter periplasmic adaptor subunit [K03585]
  H8F01_16875: efflux RND transporter periplasmic adaptor subunit [K03585]
  H8F01_01865: efflux RND transporter permease subunit [K18138]
  H8F01_06965: efflux RND transporter permease subunit [K18138]
  H8F01_11620: efflux RND transporter permease subunit [K18138]
  H8F01_16870: multidrug efflux RND transporter permease subunit [K18138]
  H8F01_07435: TolC family outer membrane protein [K12340]
  H8F01_20060: TolC family outer membrane protein [K12340]
  lpxA (H8F01_04590): acyl-ACP--UDP-N-acetylglucosamine O-acyltransferase [K00677; EC 2.3.1.129]
  mprF (H8F01_05875): bifunctional lysylphosphatidylglycerol flippase/synthetase MprF [K14205; EC 2.3.2.3]
